Fructose and mannose metabolism in Lactobacillus delbrueckii subsp delbrueckii DSM 20074
Subsystem of AGORA2 Lactobacillus delbrueckii subsp delbrueckii DSM 20074, a genome-scale metabolic model of Lactobacillus delbrueckii subsp delbrueckii DSM 20074, version 2.01. It holds 6 reactions and 5 genes.
Reactions are grouped by the subsystem they have in other AGORA2 strains.

1. D-Fructose 1-Phosphate D-Glyceraldehyde-3-Phosphate-Lyase (FBA2), EC 4.1.2.13
   D-Fructose 1-phosphate ⇌ Dihydroxyacetone phosphate + D-Glyceraldehyde  (cytoplasm)
   Genes: Lactobacillus_delbrueckii_subsp_delbrueckii_DSM_20074.RAST.CDS.976
   Rhea 30854; KEGG R02568; MetaNetX MNXR99460

2. Hexokinase (D-Mannose:ATP) (HEX4), EC 2.7.1.1, 2.7.1.7
   ATP + D-Mannose → ADP + H+ + D-Mannose 6-phosphate  (cytoplasm)
   Rhea 11031; KEGG R01326; MetaNetX MNXR95795

3. Mannose-6-Phosphate Isomerase (MAN6PI), EC 5.3.1.8
   D-Mannose 6-phosphate ⇌ D-Fructose 6-phosphate  (cytoplasm)
   Genes: Lactobacillus_delbrueckii_subsp_delbrueckii_DSM_20074.RAST.CDS.1592
   KEGG R01819; MetaNetX MNXR101382

4. D-Fructose-6-phosphate D-erythrose-4-phosphate-lyase (F6PE4PL), EC 4.1.2.22
   D-Fructose 6-phosphate + phosphate → Acetyl phosphate + D-Erythrose 4-phosphate + H2O  (cytoplasm)
   Genes: Lactobacillus_delbrueckii_subsp_delbrueckii_DSM_20074.RAST.CDS.54
   MetaNetX MNXR84793

5. Phosphomannomutase (PMANM), EC 5.4.2.8
   D-Mannose 1-phosphate ⇌ D-Mannose 6-phosphate  (cytoplasm)
   Genes: Lactobacillus_delbrueckii_subsp_delbrueckii_DSM_20074.RAST.CDS.1164
   Rhea 11143; KEGG R01818; MetaNetX MNXR101729

6. Hexokinase (D-Fructose:ATP) (HEX7), EC 2.7.1.1, 2.7.1.4
   ATP + D-Fructose → ADP + D-Fructose 6-phosphate + H+  (cytoplasm)
   Genes: Lactobacillus_delbrueckii_subsp_delbrueckii_DSM_20074.RAST.CDS.1593
   KEGG R00867; MetaNetX MNXR100614